Lipid A biosynthesis in Aristaeella lactis WTE2008

Genome GCF_018118585.1 (Clostridia); 1 of 9 orthologous groups present.

- LpxD, UDP-3-O-[3-hydroxymyristoyl] glucosamine N-acyltransferase (COG1044; EC 2.3.1.191): JYE50_RS05370 (WP_084094844.1, 212 aa)
Not found in this genome: LpxA (COG1043), LpxC (COG0774), LpxB (COG0763), LpxK (COG1663), KdsA (COG2877), KdsB (COG1212), KdtA (COG1519), LpxP (COG1560)
